MapMan bin: Coenzyme metabolism > chlorophyll metabolism > chlorophyll catabolism > PAO-phyllobilin pathway > red chlorophyll catabolite reductase (RCCR)
Species: Eucalyptus grandis
Database: MapMan bin assignment (PLAZA 5.0)
Identifier: 7.13.2.5.4
Parent bin: Coenzyme metabolism > chlorophyll metabolism > chlorophyll catabolism > PAO-phyllobilin pathway

Genes assigned to this bin (1):
- LOC104418575 (red chlorophyll catabolite reductase, chloroplastic)
